AMP biosynthesis via salvage pathway in Phytohabitans houttuyneae

Class: Purine metabolism. Proteins placed by automatic annotation (unreviewed entries).

Sub-pathway: AMP from ADP
Step 1 of 1: adenylate kinase (EC 2.7.4.3). Genes: adk_1 (Phou_031730, A0A6V8K1K0), adk_2 (Phou_038410, A0A6V8KB28)
  AMP + ATP = 2 ADP [RHEA:12973]

Sub-pathway: AMP from adenine
Step 1 of 1: adenine phosphoribosyltransferase (EC 2.4.2.7). Genes: apt_1 (Phou_008420, A0A6V8JVM5)
  AMP + diphosphate = 5-phospho-alpha-D-ribose 1-diphosphate + adenine [RHEA:16609]
